Tetrahydrofolate biosynthesis in Streptomyces abyssalis

Class: Cofactor biosynthesis. Proteins placed by automatic annotation (unreviewed entries).

Sub-pathway: 2-amino-4-hydroxy-6-hydroxymethyl-7,8-dihydropteridine diphosphate from 7,8-dihydroneopterin triphosphate
Step 3 of 4: dihydroneopterin aldolase (EC 4.1.2.25). Genes: AN215_14280 (A0A1E7JRD0)
  7,8-dihydroneopterin = 6-hydroxymethyl-7,8-dihydropterin + glycolaldehyde [RHEA:10540]
Step 4 of 4: 2-amino-4-hydroxy-6-hydroxymethyldihydropteridine diphosphokinase (EC 2.7.6.3). Genes: AN215_14275 (A0A1E7JQM3)
  6-hydroxymethyl-7,8-dihydropterin + ATP = (7,8-dihydropterin-6-yl)methyl diphosphate + AMP + H(+) [RHEA:11412]

Not placed at a step:
Other members. Genes: AN215_23530 (A0A1E7JG99)
